Cell cycle organisation > mitosis and meiosis > meiotic recombination > meiotic double strand break initiation > meiotic topoisomerase-VI complex > accessory component RHL1
Populus trichocarpa, MapMan bin assignment (PLAZA 5.0)

Identifier: 13.3.5.2.1.4
Parent bin: Cell cycle organisation > mitosis and meiosis > meiotic recombination > meiotic double strand break initiation > meiotic topoisomerase-VI complex

Genes assigned to this bin (1):
- LOC7494362 (DNA-binding protein RHL1)
